Organism: Snodgrassella communis. Proteins placed by automatic annotation (unreviewed entries).

Sub-pathway: nicotinate D-ribonucleotide from nicotinate
Step 1 of 1: nicotinate phosphoribosyltransferase (EC 6.3.4.21). Genes: pncB (SALWKB29_1870, A0A836Z2W4)
  5-phospho-alpha-D-ribose 1-diphosphate + nicotinate + ATP + H2O = nicotinate beta-D-ribonucleotide + ADP + phosphate + diphosphate [RHEA:36163]

Sub-pathway: deamido-NAD(+) from nicotinate D-ribonucleotide
Step 1 of 1: nicotinate-nucleotide adenylyltransferase (EC 2.7.7.18). Genes: nadD (SALWKB29_0966, A0A066TSL5)
  nicotinate beta-D-ribonucleotide + ATP + H(+) = deamido-NAD(+) + diphosphate [RHEA:22860]

Sub-pathway: NAD(+) from deamido-NAD(+) (ammonia route)
Step 1 of 1: NAD(+) synthase (EC 6.3.1.5). Genes: SALWKB29_1992 (A0A066THR9)
  deamido-NAD(+) + NH4(+) + ATP = AMP + diphosphate + NAD(+) + H(+) [RHEA:21188]

Sub-pathway: quinolinate from L-kynurenine
Step 2 of 3: kynureninase (EC 3.7.1.3). Genes: kynU (SALWKB29_0539, A0A066TKP0)
  L-kynurenine + H2O = anthranilate + L-alanine + H(+) [RHEA:16813]
  3-hydroxy-L-kynurenine + H2O = 3-hydroxyanthranilate + L-alanine + H(+) [RHEA:25143]

Pathway: NAD(+) biosynthesis (cofactor biosynthesis) in Snodgrassella communis.
